Organism: Hydrogenivirga caldilitoris. Proteins placed by automatic annotation (unreviewed entries).

Sub-pathway: pyridoxine 5'-phosphate from D-erythrose 4-phosphate
Step 5 of 5: pyridoxine 5'-phosphate synthase (EC 2.6.99.2). Genes: pdxJ (BCF55_1657, A0A497XQU2)
  3-amino-2-oxopropyl phosphate + 1-deoxy-D-xylulose 5-phosphate = pyridoxine 5'-phosphate + phosphate + 2 H2O + H(+) [RHEA:15265]

Pathway: pyridoxine 5'-phosphate biosynthesis (cofactor biosynthesis) in Hydrogenivirga caldilitoris.
